LPS core biosynthesis in Photobacterium halotolerans

Class: Bacterial outer membrane biogenesis. Proteins placed by automatic annotation (unreviewed entries).

Member: D-glycero-beta-D-manno-heptose-7-phosphate kinase (EC 2.7.1.167); D-glycero-beta-D-manno-heptose 1-phosphate adenylyltransferase (EC 2.7.7.70). Genes: hldE (KY46_20145, A0A0F5V7Q0)
  D-glycero-beta-D-manno-heptose 7-phosphate + ATP = D-glycero-beta-D-manno-heptose 1,7-bisphosphate + ADP + H(+) [RHEA:27473]
  D-glycero-beta-D-manno-heptose 1-phosphate + ATP + H(+) = ADP-D-glycero-beta-D-manno-heptose + diphosphate [RHEA:27465]
Member: lipid IVA 3-deoxy-D-manno-octulosonic acid transferase (EC 2.4.99.12). Genes: KY46_09360 (A0A0F5VF41)
  lipid IVA (E. coli) + CMP-3-deoxy-beta-D-manno-octulosonate = alpha-Kdo-(2->6)-lipid IVA (E. coli) + CMP + H(+) [RHEA:28066]
Member: 3-deoxy-D-manno-octulosonic acid kinase (EC 2.7.1.166). Genes: kdkA (KY46_09365, A0A0F5VD62)
  an alpha-Kdo-(2->6)-lipid IVA + ATP = a 4-O-phospho-alpha-Kdo-(2->6)-lipid IVA + ADP + H(+) [RHEA:74271]
